Organism: Ramlibacter agri. Proteins placed by automatic annotation (unreviewed entries).

Sub-pathway: AMP from ADP
Step 1 of 1: adenylate kinase (EC 2.7.4.3). Genes: adk (HHL11_18105, A0A848H592)
  AMP + ATP = 2 ADP [RHEA:12973]

Sub-pathway: AMP from adenine
Step 1 of 1: adenine phosphoribosyltransferase (EC 2.4.2.7). Genes: apt (HHL11_02220, A0A848GWN8)
  AMP + diphosphate = 5-phospho-alpha-D-ribose 1-diphosphate + adenine [RHEA:16609]

Pathway: AMP biosynthesis via salvage pathway (purine metabolism) in Ramlibacter agri.
